MapMan bin: Protein biosynthesis > translation elongation > eEF2 mRNA-translocation factor activity > regulatory eEF2 diphthamide-modification > diphthamide biosynthesis protein (DPH1)
Species: Chenopodium quinoa
Database: MapMan bin assignment (PLAZA 5.0)
Identifier: 17.5.2.2.1
Parent bin: Protein biosynthesis > translation elongation > eEF2 mRNA-translocation factor activity > regulatory eEF2 diphthamide-modification

Genes assigned to this bin (2):
- AUR62004741
- AUR62037510
